EMBL GEMs Paenibacillus bovis BD3526: genome-scale metabolic model of Paenibacillus bovis BD3526
Built automatically with CarveMe from the RefSeq genome (Machado et al. 2018, PMID 30192979).

The model has 1670 reactions, 1187 metabolites and 930 genes. Metabolites by compartment: cytosol 812, extracellular space 203, periplasm 172.
The model file names no subsystems; reactions are grouped by the subsystem or pathway that their identifiers have in BiGG, VMH, KEGG or MetaCyc, so a group may be only a fragment of its pathway.

Subsystems (reactions, genes):
- Exchange and demand reactions: 205, 0
- Cofactor and Prosthetic Group Biosynthesis: 119, 117
- Transport: 116, 146
- Glycerophospholipid metabolism: 107, 16
- Cell Envelope Biosynthesis: 107, 45
- Transport, Inner Membrane: 103, 52
- Nucleotide Salvage Pathway: 101, 67
- Alternate Carbon Metabolism: 91, 97
- Transport, Outer Membrane Porin: 82, 4
- Transport, extracellular: 36, 32
- Inorganic Ion Transport and Metabolism: 34, 15
- Membrane Lipid Metabolism: 32, 16
- Arginine and proline metabolism: 31, 33
- Murein Recycling: 22, 9
- Methionine Metabolism: 21, 17
- Purine and Pyrimidine Biosynthesis: 20, 19
- Glycolysis / Gluconeogenesis: 20, 33
- Tyrosine, Tryptophan, and Phenylalanine Metabolism: 20, 27
- Amino acids and related molecules: 19, 17
- Reactions with no subsystem: 16, 15
- Transport, Outer Membrane: 15, 3
- Valine, leucine, and isoleucine metabolism: 15, 13
- Nucleotides and nucleic acids: 14, 10
- Carbohydrates and related molecules: 13, 14
- Threonine and Lysine Metabolism: 13, 13
- Oxidative Phosphorylation: 13, 27
- Citric Acid Cycle: 12, 15
- Cysteine Metabolism: 12, 12
- Pentose phosphate pathway: 12, 12
- Folate Metabolism: 10, 14
- Pyruvate metabolism: 9, 9
- Amino Acid Metabolism: 8, 4
- Histidine metabolism: 8, 11
- Glycine and Serine Metabolism: 8, 10
- Phosphate and sulfur: 8, 3
- Alanine and Aspartate Metabolism: 7, 11
- Murein Biosynthesis: 7, 4
- Galactose metabolism: 6, 4
- Vitamins and Cofactor Biosynthesis: 6, 7
- 4 hydroxyphenylacetate catabolism: 5, 2
- Aromatic Compounds Degradation, B Ketoadipate pathway: 5, 2
- Nitrogen metabolism: 5, 4
- Methylglyoxal Metabolism: 5, 8
- Fatty Acid Metabolism: 5, 0
- Anaplerotic Reactions: 5, 6
- PHAs Metabolism: 4, 1
- Nucleotide Metabolism: 4, 4
- Pyrimidine metabolism: 4, 3
- Xylan Metabolism: 4, 2
- NAD Metabolism: 4, 4
- Tyrosine metabolism: 3, 2
- Butanoate metabolism: 3, 3
- Lysine biosynthesis: 3, 2
- Glycerolipid metabolism: 3, 7
- Starch metabolism: 3, 2
- Starch and sucrose metabolism: 3, 4
- Purine metabolism: 3, 3
- Fatty acid activation: 3, 1
- Fructose and mannose metabolism: 3, 2
- Membrane bioenergetics: 3, 5
- Glutamate metabolism: 3, 5
- Glyoxylate and dicarboxylate metabolism: 3, 4
- Fatty acid synthesis: 3, 6
- Mannan Metabolism: 3, 1
- Valine, leucine and isoleucine degradation: 3, 4
- Glycolysis: 2, 1
- Fatty Acid Degradation: 2, 2
- Nucleotides: 2, 2
- Coenzymes and prosthetic groups: 2, 2
- TCA cycle: 2, 1
- Sulfur metabolism: 2, 2
- Glycine, serine and threonine metabolism: 2, 3
- Alternate Carbon and Nitrogen source, Amines and Polyamines Metabolism: 2, 2
- Aromatic Compound degradation: 2, 1
- Other Amino Acid Metabolism: 2, 2
- cyanophycin metabolism: 2, 2
- Secondary transporters: 2, 2
- Folate biosynthesis: 2, 3
- Riboflavin metabolism: 2, 2
- Energy Metabolism: 2, 0
- Central Metabolism: 2, 5
- Glucan Metabolism: 2, 3
- Glyoxylate Metabolism: 2, 2
- Laminarine Metabolism: 2, 3
- Biomass and maintenance functions: 2, 4
- Respiration: 2, 2
- Pentose and glucuronate interconversions: 2, 1
- 1 2 Propanediol Catabolism: 1, 0
- Carbohydrate Metabolism: 1, 1
- Vitamins & Cofactor Biosynthesis: 1, 1
- Propanoate metabolism: 1, 1
- Purine metabolism (De novo): 1, 2
- Stickland Reaction: 1, 1
- Redox Metabolism: 1, 3
- Urea cycle/amino group metabolism: 1, 1
- Cellulose Metabolism: 1, 1
- UTP/CTP de novo Synthesis: 1, 1
- Methane metabolism: 1, 3
- Photosynthesis: 1, 0
- One carbon pool by folate: 1, 1
- Glycogen Metabolism: 1, 1
- Calvin cycle/Pentose phosphate pathway: 1, 0
- Glutathione metabolism: 1, 3
- Nitrite metabolism: 1, 1
- Lipids: 1, 6
- Fatty acid elongation: 1, 6
- Channel-type facilitator: 1, 5
- Respiratory chain: 1, 0
- Nicotinate and nicotinamide metabolism: 1, 1
- Nitrate Reduction Pathway: 1, 0
- Raffinose Metabolism: 1, 3
- Alternate Carbon source: 1, 1
- PEP-dependent transporter: 1, 0
- Glycogen and sucrose metabolism: 1, 1
- Lipopolysaccharide biosynthesis: 1, 1
- Cofactor and Prosthetic Group Metabolism: 1, 5
- Glycine, serine, alanine, and threonine metabolism: 1, 1
- Thiamine metabolism: 1, 1
- Tryptophan metabolism: 1, 5
- Aminosugar metabolism: 1, 1

Biomass reaction Biomass reaction: 0.000215957 10-Formyltetrahydrofolate + 0.497466 L-Alanine + 0.000215957 S-Adenosyl-L-methionine + 0.286451 L-Arginine + 0.233442 L-Asparagine + 0.233442 L-Aspartate + 52.4155 ATP + 0.00504062 Calcium + 0.00504062 Chloride + 0.000557809 Coenzyme A + 9.68419e-05 Co2+ + 0.129292 CTP + 0.000686609 Cu2+ + 0.0886878 L-Cysteine + 0.0253397 DATP + 0.0261638 DCTP + 0.0261638 DGTP + 0.0253397 DTTP + 0.000215957 Flavin adenine dinucleotide oxidized + 0.00650293 Fe2+ + 0.00756142 Fe3+ + 0.254849 L-Glutamine + 0.254849 L-Glutamate + 0.59329 Glycine + 0.208303 GTP + 47.0666 H2O + 0.0917461 L-Histidine + 0.281354 L-Isoleucine + 0.189029 Potassium + 0.436303 L-Leucine + 0.332324 L-Lysine + 0.148832 L-Methionine + 0.00840103 Magnesium + 0.000215957 5,10-Methylenetetrahydrofolate + 0.000669178 Mn2+ + 9.68419e-05 Menaquinol 8 + 0.00177318 Nicotinamide adenine dinucleotide + 0.000432883 Nicotinamide adenine dinucleotide phosphate + 0.179414 L-Phenylalanine + 0.214074 L-Proline + 0.000215957 Pyridoxal 5'-phosphate + 0.000215957 Riboflavin + 0.208977 L-Serine + 0.004201 Sulfate + 0.000215957 5,6,7,8-Tetrahydrofolate + 0.000215957 Thiamine diphosphate + 0.245675 L-Threonine + 0.0550478 L-Tryptophan + 0.133541 L-Tyrosine + 0.0968419 Undecaprenyl-diphospho-N-acetylmuramoyl-(N-acetylglucosamine)-L-ala-D-glu-meso-2,6-diaminopimeloyl-D-ala-D-ala + 0.139553 UTP + 0.409798 L-Valine + 0.000330231 Zinc => 52.2462 ADP + 52.2462 H+ + 52.242 Phosphate + 0.749462 Diphosphate